Hydrogen sulfide biosynthesis in Theobroma cacao

Class: Sulfur metabolism. Proteins placed by automatic annotation (unreviewed entries).

Sub-pathway: sulfite from sulfate
Step 2 of 3: adenylyl-sulfate kinase (EC 2.7.1.25). Genes: TCM_000794 (A0A061DHN8), TCM_026470 (A0A061F1P5), TCM_026488 (A0A061F9T2)
  adenosine 5'-phosphosulfate + ATP = 3'-phosphoadenylyl sulfate + ADP + H(+) [RHEA:24152]
